Cysteine and methionine metabolism in Lentilactobacillus parakefiri
Subsystem of Lactobacillus parakefiri strain JCM 8573 (Tjmoutinho/Lactobacillus), a genome-scale metabolic model of Lentilactobacillus parakefiri. It holds 16 reactions and 16 genes.
The model file names no subsystems; reactions are grouped by the subsystem or pathway that their identifiers have in BiGG, VMH, KEGG or MetaCyc, so a group may be only a fragment of its pathway.

- Acetyl-CoA + L-Serine -> CoA + O-Acetyl-L-serine in the cytosol. acetyl-CoA:L-serine O-acetyltransferase (EC 2.3.1.30), encoded by 152332_._3_._peg_._178.
- H2O + 5-Methylthioadenosine <-> Adenine + 5-Methylthio-D-ribose in the cytosol. Methylthioadenosine methylthioribohydrolase (EC 3.2.2.16, 3.2.2.9), encoded by 152332_._3_._peg_._786 and 152332_._3_._peg_._786.
- H2O + S-Adenosyl-homocysteine <-> Adenine + S-Ribosylhomocysteine in the cytosol. S-Adenosyl-L-homocysteine homocysteinylribohydrolase (EC 3.2.2.9), encoded by 152332_._3_._peg_._786 and 152332_._3_._peg_._786.
- H2O + L-Cysteine -> NH3 + Pyruvate + H+ + H2S in the cytosol. L-Cysteine hydrogen-sulfide-lyase (deaminating; pyruvate-forming) (EC 4.1.99.1, 4.4.1.1, 4.4.1.28), encoded by 152332_._3_._peg_._1463 or 152332_._3_._peg_._177.
- 3-Sulfolactate <-> Pyruvate + Sulfite in the cytosol. 3-sulfolactate bisulfite-lyase (EC 4.4.1.24), encoded by 152332_._3_._peg_._2300.
- H2S + O-Succinyl-L-homoserine -> Succinate + Homocysteine in the cytosol. O4-succinyl-L-homoserine:hydrogen sulfide S-(3-amino-3-carboxypropyl)transferase (EC 2.5.1.-, 2.5.1.48), encoded by 152332_._3_._peg_._2500.
- Homocysteine + 5-Methyltetrahydropteroyltri-L-glutamate <-> L-Methionine + Tetrahydropteroyltri-L-glutamate in the cytosol. 5-Methyltetrahydropteroyltri-L-glutamate:L-homocysteine S-methyltransferase (EC 2.1.1.14), encoded by 152332_._3_._peg_._2403.
- H2O + ATP + L-Methionine -> Phosphate + PPi + S-Adenosyl-L-methionine + H+ in the cytosol. ATP:L-methionine S-adenosyltransferase (EC 2.5.1.6), encoded by 152332_._3_._peg_._1029.
- L-Glutamate + 4-methylthio 2-oxobutyrate <-> 2-Oxoglutarate + L-Methionine in the cytosol. 2-keto-4-methylthiobutyrate transamination (EC 2.6.1.5, 2.6.1.57), encoded by 152332_._3_._peg_._635.
- H2S + O-Acetyl-L-homoserine -> Acetate + Homocysteine in the cytosol. O-acetyl-L-homoserine:hydrogen sulfide S-(3-amino-3-carboxypropyl)transferase (EC 2.5.1.49, 4.2.99.10), encoded by 152332_._3_._peg_._2500.
- L-Cysteine + O-Acetyl-L-homoserine <-> Acetate + H+ + Cystathionine in the cytosol. O-Acetyl-L-homoserine succinate-lyase (adding cysteine) (EC 2.5.1.48), encoded by 152332_._3_._peg_._664 or 152332_._3_._peg_._665.
- Acetyl-CoA + L-Homoserine -> CoA + O-Acetyl-L-homoserine in the cytosol. Acetyl-CoA:L-homoserine O-acetyltransferase (EC 2.3.1.31), encoded by 152332_._3_._peg_._2504.
- H2S2O3 + O-Acetyl-L-homoserine + trdrd -> Acetate + H+ + Sulfite + Homocysteine + trdox in the cytosol. O-acetyl-L-homoserine acetate-lyase (L-homocysteine forming), encoded by 152332_._3_._peg_._2500.
- NAD + 3-Mercaptolactate <-> NADH + H+ + Mercaptopyruvate in the cytosol. 3-Mercaptolactate:NAD+ oxidoreductase (EC 1.1.1.27), encoded by 152332_._3_._peg_._1604 or 152332_._3_._peg_._2128 or 152332_._3_._peg_._2134.
- Succinyl-CoA + L-Homoserine -> CoA + O-Succinyl-L-homoserine in the cytosol. Succinyl-CoA:L-homoserine O-succinyltransferase (EC 2.3.1.46), encoded by 152332_._3_._peg_._2498.
- H2O + O-Succinyl-L-homoserine -> NH3 + Succinate + H+ + 2-Oxobutyrate in the cytosol. O-Succinyl-L-homoserine succinate-lyase (deaminating; 2-oxobutanoate-forming) (EC 2.5.1.48, 4.3.1.-), encoded by 152332_._3_._peg_._664 or 152332_._3_._peg_._665.